Terpenoid backbone biosynthesis in Citrobacter koseri ATCC BAA 895
Subsystem of AGORA2 Citrobacter koseri ATCC BAA 895, a genome-scale metabolic model of Citrobacter koseri ATCC BAA 895, version 2.01. It holds 14 reactions and 8 genes.

1. 1-deoxy-D-xylulose 5-phosphate synthase (DXPS), EC 4.1.3.37
   Glyceraldehyde 3-phosphate + H+ + Pyruvate -> CO2 + 1-deoxy-D-xylulose 5-phosphate  (cytosol)
   Genes: 290338.8.2293.peg

2. 1-deoxy-D-xylulose reductoisomerase, reversible (DXPRIr), EC 1.1.1.267
   1-deoxy-D-xylulose 5-phosphate + H+ + NADPH <-> 2-C-methyl-D-erythritol 4-phosphate + NADP+  (cytosol)
   Genes: 6666666.58943.peg.2752

3. 2-C-methyl-D-erythritol 4-phosphate cytidylyltransferase (MEPCT), EC 2.7.7.60
   2-C-methyl-D-erythritol 4-phosphate + CTP + H+ -> 4-(cytidine 5-diphospho)-2-C-methyl-D-erythritol + Diphosphate  (cytosol)
   Genes: 6666666.58943.peg.3546

4. 4-(cytidine 5-diphospho)-2-C-methyl-D-erythritol kinase (CDPMEK), EC 2.7.1.148
   4-(cytidine 5-diphospho)-2-C-methyl-D-erythritol + ATP -> 2-phospho-4-(cytidine 5-diphospho)-2-C-methyl-D-erythritol + ADP + H+  (cytosol)
   Genes: 6666666.58943.peg.1108

5. 2-C-methyl-D-erythritol 2,4-cyclodiphosphate synthase (MECDPS), EC 4.6.1.12
   2-phospho-4-(cytidine 5-diphospho)-2-C-methyl-D-erythritol -> 2-C-methyl-D-erythritol 2,4-cyclodiphosphate + CMP  (cytosol)
   Genes: 6666666.58943.peg.3545

6. 2C-methyl-D-erythritol 2,4 cyclodiphosphate dehydratase (MECDPDH2), EC 1.17.7.1
   2-C-methyl-D-erythritol 2,4-cyclodiphosphate + NADH -> 1-hydroxy-2-methyl-2-(E)-butenyl 4-diphosphate + H2O + NAD+  (cytosol)
   Genes: 6666666.58943.peg.229

7. 1-hydroxy-2-methyl-2-(E)-butenyl 4-diphosphate reductase (dmpp) (DMPPS), EC 1.17.1.2
   1-hydroxy-2-methyl-2-(E)-butenyl 4-diphosphate + H+ + NADH -> Dimethylallyl diphosphate + H2O + NAD+  (cytosol)
   Genes: 6666666.58943.peg.2905

8. 4-hydroxy-3-methylbut-2-enyl diphosphate reductase (NADP), reversible (DMPPS2r), EC 1.17.1.2
   1-hydroxy-2-methyl-2-(E)-butenyl 4-diphosphate + H+ + NADPH <-> Dimethylallyl diphosphate + H2O + NADP+  (cytosol)
   Genes: 6666666.58943.peg.2905

9. 1-hydroxy-2-methyl-2-(E)-butenyl 4-diphosphate reductase (ipdp) (IPDPS), EC 1.17.1.2
   1-hydroxy-2-methyl-2-(E)-butenyl 4-diphosphate + H+ + NADH -> H2O + Isopentenyl diphosphate + NAD+  (cytosol)
   Genes: 6666666.58943.peg.2905

10. all-trans-Heptaprenyltransferase (HETT), EC 2.5.1.90
   all-trans-Heptaprenyl diphosphate + Isopentenyl diphosphate -> all-trans-Octaprenyl diphosphate + Diphosphate  (cytosol)

11. trans-hexaprenyltranstransferase (HEXTT), EC 2.5.1.30
   all-trans-Hexaprenyl diphosphate + Isopentenyl diphosphate -> all-trans-Heptaprenyl diphosphate + Diphosphate  (cytosol)

12. di-trans,poly-cis-Decaprenyl-diphosphate:isopentenyl-diphosphate (IPDPUPT), EC 2.5.1.31
   7 Isopentenyl diphosphate + trans,trans,cis-Geranylgeranyl diphosphate -> 7 Diphosphate + Undecaprenyl diphosphate  (cytosol)
   Genes: 6666666.58943.peg.2750

13. Hexaprenyl-pyrophosphate-synthase (IPFPHS), EC 2.5.1.83
   Farnesyl diphosphate + 3 Isopentenyl diphosphate -> all-trans-Hexaprenyl diphosphate + 3 Diphosphate  (cytosol)

14. isopentenyl-diphosphateNAD(P)+ oxidoreductase (IPDPS2), EC 1.17.1.2
   1-hydroxy-2-methyl-2-(E)-butenyl 4-diphosphate + H+ + NADPH -> H2O + Isopentenyl diphosphate + NADP+  (cytosol)
   Genes: 6666666.58943.peg.2905